Phytohormone action > jasmonic acid > perception and signal transduction > receptor complex > component JAZ
Brassica rapa, MapMan bin assignment (PLAZA 5.0)

Identifier: 11.7.2.1.2
Parent bin: Phytohormone action > jasmonic acid > perception and signal transduction > receptor complex

Genes assigned to this bin (5):
- BraA02t06999Z
- BraA06t24642Z
- BraA07t30553Z
- BraA07t31603Z
- BraA08t34931Z
